Organism: Edaphosphingomonas fennica. Proteins placed by automatic annotation (unreviewed entries).

Sub-pathway: pyridoxal 5'-phosphate from pyridoxine 5'-phosphate
Step 1 of 1: pyridoxal 5'-phosphate synthase (EC 1.4.3.5). Genes: pdxH (CV103_05455, A0A2T4I5R5)
  pyridoxine 5'-phosphate + O2 = pyridoxal 5'-phosphate + H2O2 [RHEA:15149]
  pyridoxamine 5'-phosphate + O2 + H2O = pyridoxal 5'-phosphate + H2O2 + NH4(+) [RHEA:15817]

Pathway: pyridoxal 5'-phosphate salvage (cofactor metabolism) in Edaphosphingomonas fennica.
